One subsystem of EMBL GEMs Duodenibacillus massiliensis Marseille P2968, a genome-scale metabolic model of Duodenibacillus massiliensis Marseille P2968: 30 reactions and 19 genes.
The model file names no subsystems; reactions are grouped by the subsystem or pathway that their identifiers have in BiGG, VMH, KEGG or MetaCyc, so a group may be only a fragment of its pathway.

- H2O + Two disacharide linked murein units, pentapeptide crosslinked tetrapeptide (A2pm->D-ala) (middle of chain) → Two linked disacharide pentapeptide and tetrapeptide murein units (uncrosslinked, middle of chain) in the periplasm. Murein D,D-endopeptidase (murein5px4p) (periplasm), encoded by WP_074009725.1 or WP_084765708.1.
- H2O + Three disacharide linked murein units (tetrapeptide crosslinked tetrapeptide (A2pm->D-ala) & tetrapeptide corsslinked tetrapeptide (A2pm->D-ala)) (middle of chain) → Three disacharide linked murein units (tetrapeptide crosslinked tetrapeptide (A2pm->D-ala), one uncrosslinked tetrapaptide) (middle of chain) in the periplasm. Murein D,D-endopeptidase (murein4px4px4p) (periplasm), encoded by WP_074009725.1 or WP_084765708.1.
- Three disacharide linked murein units (tetrapeptide crosslinked tetrapeptide (A2pm->D-ala), one uncrosslinked tetrapaptide) (middle of chain) → N-Acetyl-D-glucosamine(anhydrous)N-Acetylmuramyl-tetrapeptide + Two disacharide linked murein units, tetrapeptide corsslinked tetrapeptide (A2pm->D-ala) (middle of chain) in the periplasm. Murein lytic transglycosylase (murein4px4p4p) (periplasm), encoded by WP_074008553.1 or WP_074009154.1 or WP_074009702.1 or WP_074009845.1 or WP_074009950.1.
- N-Acetyl-D-glucosamine(anhydrous)N-Acetylmuramyl-tetrapeptide + H2O → L-alanine-D-glutamate-meso-2,6-diaminoheptanedioate-D-alanine + N-Acetyl-D-glucosamine(anhydrous)N-Acetylmuramic acid in the periplasm. N-Acetyl-D-glucosamine(anhydrous)N-Acetylmuramyl-tetrapeptide amidase (periplasm), encoded by WP_074009090.1.
- ATP [cytosol] + H2O [cytosol] + L-alanine-D-glutamate-meso-2,6-diaminoheptanedioate-D-alanine [periplasm] → L-alanine-D-glutamate-meso-2,6-diaminoheptanedioate-D-alanine [cytosol] + ADP [cytosol] + H+ [cytosol] + Phosphate [cytosol]. Tetrapeptide (LalaDgluMdapDala) transport via ABC system (periplasm), no gene assigned.
- L-alanine-D-glutamate-meso-2,6-diaminoheptanedioate-D-alanine + H2O → L-alanine-D-glutamate-meso-2,6-diaminoheptanedioate + D-Alanine in the cytosol. Tetrapeptide L,D-carboxypeptidase, encoded by WP_074008975.1.
- L-alanine-D-glutamate-meso-2,6-diaminoheptanedioate + ATP + UDP-N-acetylmuramate → ADP + H+ + Phosphate + UDP-N-acetylmuramoyl-L-alanyl-D-gamma-glutamyl-meso-2,6-diaminopimelate in the cytosol. UDP-N-acetylmuramate:L-alanyl-gamma-D-glutamyl-meso-diaminopimelate ligase, encoded by WP_074008820.1.
- L-alanine-D-glutamate-meso-2,6-diaminoheptanedioate-D-alanine + ATP + UDP-N-acetylmuramate → ADP + H+ + Phosphate + UDP-N-acetylmuramoyl-L-alanyl-D-gamma-glutamyl-meso-2,6-diaminopimelate-D-alanine in the cytosol. UDP-N-acetylmuramate:L-alanyl-gamma-D-glutamyl-meso-diaminopimelate-D-alanine ligase, encoded by WP_074008820.1.
- H2O + UDP-N-acetylmuramoyl-L-alanyl-D-gamma-glutamyl-meso-2,6-diaminopimelate-D-alanine → D-Alanine + UDP-N-acetylmuramoyl-L-alanyl-D-gamma-glutamyl-meso-2,6-diaminopimelate in the cytosol. UDP-N-acetylmuramoyl-L-alanyl-D-gamma-glutamyl-meso-2,6-diaminopimelate-D-alanine L,D-carboxypeptidase, encoded by WP_074008975.1.
- N-Acetyl-D-glucosamine(anhydrous)N-Acetylmuramic acid [periplasm] + H+ [periplasm] → N-Acetyl-D-glucosamine(anhydrous)N-Acetylmuramic acid [cytosol] + H+ [cytosol]. GlcNAc-anhMurNAc transport in via proton symport (periplasm), encoded by WP_084765500.1.
- N-Acetyl-D-glucosamine(anhydrous)N-Acetylmuramic acid + H2O → N-Acetyl-D-glucosamine + 1,6-anhydrous-N-Acetylmuramate in the cytosol. N-Acetyl-D-glucosamine(anhydrous)N-Acetylmuramyl beta -1,4-N-acetylglucosaminidase, encoded by WP_074009241.1.
- N-Acetyl-D-glucosamine + ATP → N-Acetyl-D-glucosamine 6-phosphate + ADP + H+ in the cytosol. N-acetylglucosamine kinase (EC 2.7.1.59), no gene assigned.
- 1,6-anhydrous-N-Acetylmuramate + ATP + H2O → N-acetylmuramate 6-phosphate + ADP + H+ in the cytosol. 1,6-anhydrous-N-Acetylmuramate kinase, encoded by WP_074009732.1.
- N-Acetyl-D-glucosamine(anhydrous)N-Acetylmuramyl-tetrapeptide [periplasm] + H+ [periplasm] → N-Acetyl-D-glucosamine(anhydrous)N-Acetylmuramyl-tetrapeptide [cytosol] + H+ [cytosol]. GlcNAc-anhMurNAc tetrapeptide transport in via proton symport (periplasm), encoded by WP_084765500.1.
- N-Acetyl-D-glucosamine(anhydrous)N-Acetylmuramyl-tetrapeptide + H2O → L-alanine-D-glutamate-meso-2,6-diaminoheptanedioate-D-alanine + N-Acetyl-D-glucosamine(anhydrous)N-Acetylmuramic acid in the cytosol. N-Acetyl-D-glucosamine(anhydrous)N-Acetylmuramyl-tetrapeptide amidase, encoded by WP_074008831.1.
- N-Acetyl-D-glucosamine(anhydrous)N-Acetylmuramyl-tetrapeptide + H2O → D-Alanine + N-Acetyl-D-glucosamine(anhydrous)N-Acetylmuramyl-tripeptide in the cytosol. N-Acetyl-D-glucosamine(anhydrous)N-Acetylmuramyl-tetrapeptide L,D-carboxypeptidase, encoded by WP_074008975.1.
- N-Acetyl-D-glucosamine(anhydrous)N-Acetylmuramyl-tripeptide + H2O → L-alanine-D-glutamate-meso-2,6-diaminoheptanedioate + N-Acetyl-D-glucosamine(anhydrous)N-Acetylmuramic acid in the cytosol. N-Acetyl-D-glucosamine(anhydrous)N-Acetylmuramyl-tripeptide amidase, encoded by WP_074008831.1.
- N-Acetyl-D-glucosamine(anhydrous)N-Acetylmuramyl-tripeptide + H2O → N-Acetyl-D-glucosamine + 1,6-anhydrous-N-Acetylmuramyl-tripeptide in the cytosol. N-Acetyl-D-glucosamine(anhydrous)N-Acetylmuramyl-tripeptide beta -1,4-N-acetylglucosaminidase, encoded by WP_074009241.1.
- 1,6-anhydrous-N-Acetylmuramyl-tripeptide + H2O → L-alanine-D-glutamate-meso-2,6-diaminoheptanedioate + 1,6-anhydrous-N-Acetylmuramate in the cytosol. Anhydrous-N-Acetylmuramyl-tripeptide amidase, encoded by WP_074008831.1.
- N-Acetyl-D-glucosamine(anhydrous)N-Acetylmuramyl-tetrapeptide + H2O → N-Acetyl-D-glucosamine + 1,6-anhydrous-N-Acetylmuramyl-tetrapeptide in the cytosol. N-Acetyl-D-glucosamine(anhydrous)N-Acetylmuramyl-tetrapeptide beta -1,4-N-acetylglucosaminidase, encoded by WP_074009241.1.
- 1,6-anhydrous-N-Acetylmuramyl-tetrapeptide + H2O → L-alanine-D-glutamate-meso-2,6-diaminoheptanedioate-D-alanine + 1,6-anhydrous-N-Acetylmuramate in the cytosol. Anhydrous-N-Acetylmuramyl-tetrapeptide amidase, encoded by WP_074008831.1.
- 1,6-anhydrous-N-Acetylmuramyl-tetrapeptide + H2O → D-Alanine + 1,6-anhydrous-N-Acetylmuramyl-tripeptide in the cytosol. Anhydrous-N-Acetylmuramyl-tetrapeptide L,D-carboxypeptidase, encoded by WP_074008975.1.
- H2O + Two disacharide linked murein units, tetrapeptide corsslinked tetrapeptide (A2pm->D-ala) (middle of chain) → Two linked disacharide tetrapeptide murein units (uncrosslinked, middle of chain) in the periplasm. Murein D,D-endopeptidase (murein4px4p) (periplasm), encoded by WP_074009725.1 or WP_084765708.1.
- Two linked disacharide tetrapeptide murein units (uncrosslinked, middle of chain) → 2 N-Acetyl-D-glucosamine(anhydrous)N-Acetylmuramyl-tetrapeptide in the periplasm. Murein lytic transglycosylase (murein4p4p) (periplasm), encoded by WP_074008553.1 or WP_074009154.1 or WP_074009702.1 or WP_074009845.1 or WP_074009950.1.
- H2O + Two disacharide linked murein units, pentapeptide corsslinked tripeptide (A2pm->A2pm) (middle of chain) → Two linked disacharide pentapeptide and tripeptide murein units (uncrosslinked, middle of chain) in the periplasm. Murein L,D-endopeptidase (murein5px3p) (periplasm), encoded by WP_074009323.1 or WP_074009673.1 or WP_074010104.1 or WP_084765592.1 or WP_084765856.1.
- Two linked disacharide tetrapeptide and tripeptide murein units (uncrosslinked, middle of chain) → N-Acetyl-D-glucosamine(anhydrous)N-Acetylmuramyl-tripeptide + N-Acetyl-D-glucosamine(anhydrous)N-Acetylmuramyl-tetrapeptide in the periplasm. Murein lytic transglycosylase (murein4p3p) (periplasm), encoded by WP_074008553.1 or WP_074009154.1 or WP_074009702.1 or WP_074009845.1 or WP_074009950.1.
- N-Acetyl-D-glucosamine(anhydrous)N-Acetylmuramyl-tripeptide + H2O → L-alanine-D-glutamate-meso-2,6-diaminoheptanedioate + N-Acetyl-D-glucosamine(anhydrous)N-Acetylmuramic acid in the periplasm. N-Acetyl-D-glucosamine(anhydrous)N-Acetylmuramyl-tripeptide amidase (periplasm), encoded by WP_074009090.1.
- ATP [cytosol] + H2O [cytosol] + L-alanine-D-glutamate-meso-2,6-diaminoheptanedioate [periplasm] → L-alanine-D-glutamate-meso-2,6-diaminoheptanedioate [cytosol] + ADP [cytosol] + H+ [cytosol] + Phosphate [cytosol]. Tripeptide (LalaDgluMdap) transport via ABC system (periplasm), no gene assigned.
- N-Acetyl-D-glucosamine(anhydrous)N-Acetylmuramyl-tripeptide [periplasm] + H+ [periplasm] → N-Acetyl-D-glucosamine(anhydrous)N-Acetylmuramyl-tripeptide [cytosol] + H+ [cytosol]. GlcNAc-anhMurNAc tripeptide transport in via proton symport (periplasm), encoded by WP_084765500.1.
- Two linked disacharide tripeptide murein units (uncrosslinked, middle of chain) → 2 N-Acetyl-D-glucosamine(anhydrous)N-Acetylmuramyl-tripeptide in the periplasm. Murein lytic transglycosylase (murein3p3p) (periplasm), encoded by WP_074008553.1 or WP_074009154.1 or WP_074009702.1 or WP_074009845.1 or WP_074009950.1.

Subsystem: Murein Recycling